Acarbose and validamycin biosynthesis - Microvirga thermotolerans
KEGG pathway mico00525
Organism: Microvirga thermotolerans (Prokaryotes > Bacteria > Alphaproteobacteria > Microvirga)
Projected from a reference pathway through KEGG orthologs, so not all of it need apply to this organism.
Class: Metabolism > Biosynthesis of other secondary metabolites

[Reactions]
* D-Glucose 1-phosphate => dTDP-glucose. dTTP + D-Glucose 1-phosphate <=> Diphosphate + dTDP-glucose (R02328, EC 2.7.7.24). Catalysed by glucose-1-phosphate thymidylyltransferase: rfbA (GDR74_17510), GDR74_16180.
* dTDP-glucose => dTDP-4-oxo-6-deoxy-D-glucose. dTDP-glucose <=> dTDP-4-oxo-6-deoxy-D-glucose + H2O (R06513, EC 4.2.1.46). Catalysed by dTDP-glucose 4,6-dehydratase: rfbB (GDR74_04305).
